Organism: Pseudogymnoascus destructans 20631-21. Proteins placed by automatic annotation (unreviewed entries).

Sub-pathway: L-serine from 3-phospho-D-glycerate
Step 1 of 3: phosphoglycerate dehydrogenase (EC 1.1.1.95). Genes: GMDG_04859 (L8GC19)
  (2R)-3-phosphoglycerate + NAD(+) = 3-phosphooxypyruvate + NADH + H(+) [RHEA:12641]
Step 1 of 3: phosphoglycerate dehydrogenase (EC 1.1.1.95); 2-oxoglutarate reductase (EC 1.1.1.399). Genes: GMDG_00705 (L8GA48)
  (2R)-3-phosphoglycerate + NAD(+) = 3-phosphooxypyruvate + NADH + H(+) [RHEA:12641]
  (R)-2-hydroxyglutarate + NAD(+) = 2-oxoglutarate + NADH + H(+) [RHEA:49612]
Step 2 of 3: phosphoserine transaminase (EC 2.6.1.52). Genes: GMDG_06181 (L8FSJ4)
  O-phospho-L-serine + 2-oxoglutarate = 3-phosphooxypyruvate + L-glutamate [RHEA:14329]
  4-(phosphooxy)-L-threonine + 2-oxoglutarate = (R)-3-hydroxy-2-oxo-4-phosphooxybutanoate + L-glutamate [RHEA:16573]

Not placed at a step:
Other members. Genes: GMDG_07881 (L8G2M8)

Pathway: L-serine biosynthesis (amino-acid biosynthesis) in Pseudogymnoascus destructans 20631-21.
